Ribosome biogenesis in eukaryotes - Anopheles funestus (African malaria mosquito) (part 2 of 2)
KEGG pathway afun03008
Organism: Anopheles funestus (African malaria mosquito) (Eukaryotes > Animals > Insects > Diptera)
Derived from the reference map by orthology, which does not show that the pathway is active here.

## Genes
125773863: 5.8S ribosomal RNA [K01986]
125773866: 5.8S ribosomal RNA [K01986]
125773872: 5.8S ribosomal RNA [K01986]
125773873: 5.8S ribosomal RNA [K01986]
125773874: 5.8S ribosomal RNA [K01986]
125773877: 5.8S ribosomal RNA [K01986]
125773878: 5.8S ribosomal RNA [K01986]
125773883: 5.8S ribosomal RNA [K01986]
125773887: 5.8S ribosomal RNA [K01986]
125773888: 5.8S ribosomal RNA [K01986]
125773889: 5.8S ribosomal RNA [K01986]
125773891: 5.8S ribosomal RNA [K01986]
125773897: 5.8S ribosomal RNA [K01986]
125773899: 5.8S ribosomal RNA [K01986]
125773900: 5.8S ribosomal RNA [K01986]
125773901: 5.8S ribosomal RNA [K01986]
125773902: 5.8S ribosomal RNA [K01986]
125773908: 5.8S ribosomal RNA [K01986]
125773912: 5.8S ribosomal RNA [K01986]
125773913: 5.8S ribosomal RNA [K01986]
125773914: 5.8S ribosomal RNA [K01986]
125773915: 5.8S ribosomal RNA [K01986]
125773921: 5.8S ribosomal RNA [K01986]
125773923: 5.8S ribosomal RNA [K01986]
125773924: 5.8S ribosomal RNA [K01986]
125773925: 5.8S ribosomal RNA [K01986]
125773926: 5.8S ribosomal RNA [K01986]
125773927: 5.8S ribosomal RNA [K01986]
125773930: 5.8S ribosomal RNA [K01986]
125773935: 5.8S ribosomal RNA [K01986]
125773936: 5.8S ribosomal RNA [K01986]
125773937: 5.8S ribosomal RNA [K01986]
125773938: 5.8S ribosomal RNA [K01986]
125773943: 5.8S ribosomal RNA [K01986]
125773945: 5.8S ribosomal RNA [K01986]
125773946: 5.8S ribosomal RNA [K01986]
125773947: 5.8S ribosomal RNA [K01986]
125773948: 5.8S ribosomal RNA [K01986]
125773953: 5.8S ribosomal RNA [K01986]
125773955: 5.8S ribosomal RNA [K01986]
125773956: 5.8S ribosomal RNA [K01986]
125773957: 5.8S ribosomal RNA [K01986]
125773958: 5.8S ribosomal RNA [K01986]
125773965: 5.8S ribosomal RNA [K01986]
125773966: 5.8S ribosomal RNA [K01986]
125773967: 5.8S ribosomal RNA [K01986]
125773968: 5.8S ribosomal RNA [K01986]
125773970: 5.8S ribosomal RNA [K01986]
125773975: 5.8S ribosomal RNA [K01986]
125773976: 5.8S ribosomal RNA [K01986]
125773977: 5.8S ribosomal RNA [K01986]
125773978: 5.8S ribosomal RNA [K01986]
125773980: 5.8S ribosomal RNA [K01986]
125773986: 5.8S ribosomal RNA [K01986]
125773987: 5.8S ribosomal RNA [K01986]
125773988: 5.8S ribosomal RNA [K01986]
125773992: 5.8S ribosomal RNA [K01986]
125773998: 5.8S ribosomal RNA [K01986]
125774000: 5.8S ribosomal RNA [K01986]
125774001: 5.8S ribosomal RNA [K01986]
125774002: 5.8S ribosomal RNA [K01986]
125774003: 5.8S ribosomal RNA [K01986]
125774008: 5.8S ribosomal RNA [K01986]
125774010: 5.8S ribosomal RNA [K01986]
125774011: 5.8S ribosomal RNA [K01986]
125774012: 5.8S ribosomal RNA [K01986]
125774014: 5.8S ribosomal RNA [K01986]
125774020: 5.8S ribosomal RNA [K01986]
125774021: 5.8S ribosomal RNA [K01986]
125774022: 5.8S ribosomal RNA [K01986]
125774024: 5.8S ribosomal RNA [K01986]
125774028: 5.8S ribosomal RNA [K01986]
125774033: 5.8S ribosomal RNA [K01986]
125774034: 5.8S ribosomal RNA [K01986]
125774035: 5.8S ribosomal RNA [K01986]
125774040: 5.8S ribosomal RNA [K01986]
125774041: 5.8S ribosomal RNA [K01986]
125774042: 5.8S ribosomal RNA [K01986]
125774043: 5.8S ribosomal RNA [K01986]
125774049: 5.8S ribosomal RNA [K01986]
125774050: 5.8S ribosomal RNA [K01986]
125774051: 5.8S ribosomal RNA [K01986]
125774052: 5.8S ribosomal RNA [K01986]
125774058: 5.8S ribosomal RNA [K01986]
125774059: 5.8S ribosomal RNA [K01986]
125774060: 5.8S ribosomal RNA [K01986]
125774061: 5.8S ribosomal RNA [K01986]
125774062: 5.8S ribosomal RNA [K01986]
125774066: 5.8S ribosomal RNA [K01986]
125774067: 5.8S ribosomal RNA [K01986]
125774068: 5.8S ribosomal RNA [K01986]
125774070: 5.8S ribosomal RNA [K01986]
125774075: 5.8S ribosomal RNA [K01986]
125774076: 5.8S ribosomal RNA [K01986]
125774077: 5.8S ribosomal RNA [K01986]
125774078: 5.8S ribosomal RNA [K01986]
125774085: 5.8S ribosomal RNA [K01986]
125774086: 5.8S ribosomal RNA [K01986]
125774087: 5.8S ribosomal RNA [K01986]
125774088: 5.8S ribosomal RNA [K01986]
125774100: 5.8S ribosomal RNA [K01986]
125774105: 5.8S ribosomal RNA [K01986]
125774106: 5.8S ribosomal RNA [K01986]
125774108: 5.8S ribosomal RNA [K01986]
125774114: 5.8S ribosomal RNA [K01986]
125774115: 5.8S ribosomal RNA [K01986]
125774116: 5.8S ribosomal RNA [K01986]
125774118: 5.8S ribosomal RNA [K01986]
125774123: 5.8S ribosomal RNA [K01986]
125774124: 5.8S ribosomal RNA [K01986]
125774126: 5.8S ribosomal RNA [K01986]
125774127: 5.8S ribosomal RNA [K01986]
125774132: 5.8S ribosomal RNA [K01986]
125774133: 5.8S ribosomal RNA [K01986]
125774134: 5.8S ribosomal RNA [K01986]
125774136: 5.8S ribosomal RNA [K01986]
125774141: 5.8S ribosomal RNA [K01986]
125774142: 5.8S ribosomal RNA [K01986]
125774144: 5.8S ribosomal RNA [K01986]
125774150: 5.8S ribosomal RNA [K01986]
125774151: 5.8S ribosomal RNA [K01986]
125774152: 5.8S ribosomal RNA [K01986]
125774154: 5.8S ribosomal RNA [K01986]
125774159: 5.8S ribosomal RNA [K01986]
125774160: 5.8S ribosomal RNA [K01986]
125774161: 5.8S ribosomal RNA [K01986]
125774162: 5.8S ribosomal RNA [K01986]
125774168: 5.8S ribosomal RNA [K01986]
125774170: 5.8S ribosomal RNA [K01986]
125774171: 5.8S ribosomal RNA [K01986]
125774174: 5.8S ribosomal RNA [K01986]
125774176: 5.8S ribosomal RNA [K01986]
125774180: 5.8S ribosomal RNA [K01986]
125774184: 5.8S ribosomal RNA [K01986]
125774185: 5.8S ribosomal RNA [K01986]
125774190: 5.8S ribosomal RNA [K01986]
125774195: 5.8S ribosomal RNA [K01986]
125774196: 5.8S ribosomal RNA [K01986]
125774197: 5.8S ribosomal RNA [K01986]
125774199: 5.8S ribosomal RNA [K01986]
125774203: 5.8S ribosomal RNA [K01986]
125774204: 5.8S ribosomal RNA [K01986]
125774205: 5.8S ribosomal RNA [K01986]
125774210: 5.8S ribosomal RNA [K01986]
125774211: 5.8S ribosomal RNA [K01986]
125774212: 5.8S ribosomal RNA [K01986]
125774216: 5.8S ribosomal RNA [K01986]
125774217: 5.8S ribosomal RNA [K01986]
125774219: 5.8S ribosomal RNA [K01986]
125774223: 5.8S ribosomal RNA [K01986]
125774224: 5.8S ribosomal RNA [K01986]
125774226: 5.8S ribosomal RNA [K01986]
125774230: 5.8S ribosomal RNA [K01986]
125774231: 5.8S ribosomal RNA [K01986]
125774232: 5.8S ribosomal RNA [K01986]
125774236: 5.8S ribosomal RNA [K01986]
125774237: 5.8S ribosomal RNA [K01986]
125774239: 5.8S ribosomal RNA [K01986]
125774244: 5.8S ribosomal RNA [K01986]
125774245: 5.8S ribosomal RNA [K01986]
125774246: 5.8S ribosomal RNA [K01986]
125774250: 5.8S ribosomal RNA [K01986]
125774251: 5.8S ribosomal RNA [K01986]
125774252: 5.8S ribosomal RNA [K01986]
125774256: 5.8S ribosomal RNA [K01986]
125774257: 5.8S ribosomal RNA [K01986]
125774283: 5.8S ribosomal RNA [K01986]
125772719: large subunit ribosomal RNA [K01982]
125772725: large subunit ribosomal RNA [K01982]
125772726: large subunit ribosomal RNA [K01982]
125772732: large subunit ribosomal RNA [K01982]
125772737: large subunit ribosomal RNA [K01982]
125772738: large subunit ribosomal RNA [K01982]
125772765: large subunit ribosomal RNA [K01982]
125772766: large subunit ribosomal RNA [K01982]
125772767: large subunit ribosomal RNA [K01982]
125772777: large subunit ribosomal RNA [K01982]
125772781: large subunit ribosomal RNA [K01982]
125772782: large subunit ribosomal RNA [K01982]
125772796: large subunit ribosomal RNA [K01982]
125772798: large subunit ribosomal RNA [K01982]
125772807: large subunit ribosomal RNA [K01982]
125772808: large subunit ribosomal RNA [K01982]
125772810: large subunit ribosomal RNA [K01982]
125772813: large subunit ribosomal RNA [K01982]
125772819: large subunit ribosomal RNA [K01982]
125772820: large subunit ribosomal RNA [K01982]
125772839: large subunit ribosomal RNA [K01982]
125772843: large subunit ribosomal RNA [K01982]
125772847: large subunit ribosomal RNA [K01982]
125772852: large subunit ribosomal RNA [K01982]
125772854: large subunit ribosomal RNA [K01982]
125772863: large subunit ribosomal RNA [K01982]
125772864: large subunit ribosomal RNA [K01982]
125772873: large subunit ribosomal RNA [K01982]
125772874: large subunit ribosomal RNA [K01982]
125772879: large subunit ribosomal RNA [K01982]
125772883: large subunit ribosomal RNA [K01982]
125772888: large subunit ribosomal RNA [K01982]
125772890: large subunit ribosomal RNA [K01982]
125772893: large subunit ribosomal RNA [K01982]
125772898: large subunit ribosomal RNA [K01982]
125772902: large subunit ribosomal RNA [K01982]
125772919: large subunit ribosomal RNA [K01982]
125772921: large subunit ribosomal RNA [K01982]
125772923: large subunit ribosomal RNA [K01982]
125772929: large subunit ribosomal RNA [K01982]
125772931: large subunit ribosomal RNA [K01982]
125772942: large subunit ribosomal RNA [K01982]
125772955: large subunit ribosomal RNA [K01982]
125772957: large subunit ribosomal RNA [K01982]
125772959: large subunit ribosomal RNA [K01982]
125772967: large subunit ribosomal RNA [K01982]
125772979: large subunit ribosomal RNA [K01982]
125772984: large subunit ribosomal RNA [K01982]
125772987: large subunit ribosomal RNA [K01982]
125772989: large subunit ribosomal RNA [K01982]
125772993: large subunit ribosomal RNA [K01982]
125772997: large subunit ribosomal RNA [K01982]
125772999: large subunit ribosomal RNA [K01982]
125773002: large subunit ribosomal RNA [K01982]
125773004: large subunit ribosomal RNA [K01982]
125773007: large subunit ribosomal RNA [K01982]
125773010: large subunit ribosomal RNA [K01982]
125773017: large subunit ribosomal RNA [K01982]
125773020: large subunit ribosomal RNA [K01982]
125773021: large subunit ribosomal RNA [K01982]
125773023: large subunit ribosomal RNA [K01982]
125773026: large subunit ribosomal RNA [K01982]
125773031: large subunit ribosomal RNA [K01982]
125773036: large subunit ribosomal RNA [K01982]
125773038: large subunit ribosomal RNA [K01982]
125773045: large subunit ribosomal RNA [K01982]
125773051: large subunit ribosomal RNA [K01982]
125773053: large subunit ribosomal RNA [K01982]
125773062: large subunit ribosomal RNA [K01982]
125773064: large subunit ribosomal RNA [K01982]
125773075: large subunit ribosomal RNA [K01982]
125773086: large subunit ribosomal RNA [K01982]
125773087: large subunit ribosomal RNA [K01982]
125773088: large subunit ribosomal RNA [K01982]
125773089: large subunit ribosomal RNA [K01982]
125773090: large subunit ribosomal RNA [K01982]
125773091: large subunit ribosomal RNA [K01982]
125773093: large subunit ribosomal RNA [K01982]
125773094: large subunit ribosomal RNA [K01982]
125773095: large subunit ribosomal RNA [K01982]
125773186: large subunit ribosomal RNA [K01982]
125773187: large subunit ribosomal RNA [K01982]
125773188: large subunit ribosomal RNA [K01982]
125773189: large subunit ribosomal RNA [K01982]
125773209: large subunit ribosomal RNA [K01982]
125773238: large subunit ribosomal RNA [K01982]
125773239: large subunit ribosomal RNA [K01982]
125773240: large subunit ribosomal RNA [K01982]
125773241: large subunit ribosomal RNA [K01982]
125773242: large subunit ribosomal RNA [K01982]
125773243: large subunit ribosomal RNA [K01982]
125773275: large subunit ribosomal RNA [K01982]
125773276: large subunit ribosomal RNA [K01982]
125773302: large subunit ribosomal RNA [K01982]
125773334: large subunit ribosomal RNA [K01982]
125773335: large subunit ribosomal RNA [K01982]
125773337: large subunit ribosomal RNA [K01982]
125773374: large subunit ribosomal RNA [K01982]
125773375: large subunit ribosomal RNA [K01982]
125773376: large subunit ribosomal RNA [K01982]
125773395: large subunit ribosomal RNA [K01982]
125773397: large subunit ribosomal RNA [K01982]
125773398: large subunit ribosomal RNA [K01982]
125773429: large subunit ribosomal RNA [K01982]
125773430: large subunit ribosomal RNA [K01982]
125773431: large subunit ribosomal RNA [K01982]
125773432: large subunit ribosomal RNA [K01982]
125773433: large subunit ribosomal RNA [K01982]
125773455: large subunit ribosomal RNA [K01982]
125773456: large subunit ribosomal RNA [K01982]
125773457: large subunit ribosomal RNA [K01982]
125773458: large subunit ribosomal RNA [K01982]
125773459: large subunit ribosomal RNA [K01982]
125773460: large subunit ribosomal RNA [K01982]
125773461: large subunit ribosomal RNA [K01982]
125773462: large subunit ribosomal RNA [K01982]
125773463: large subunit ribosomal RNA [K01982]
125773479: large subunit ribosomal RNA [K01982]
125773480: large subunit ribosomal RNA [K01982]
125773481: large subunit ribosomal RNA [K01982]
125773483: large subunit ribosomal RNA [K01982]
125773502: large subunit ribosomal RNA [K01982]
125773503: large subunit ribosomal RNA [K01982]
125773523: large subunit ribosomal RNA [K01982]
125773524: large subunit ribosomal RNA [K01982]
125773525: large subunit ribosomal RNA [K01982]
125773573: large subunit ribosomal RNA [K01982]
125773593: large subunit ribosomal RNA [K01982]
125773594: large subunit ribosomal RNA [K01982]
125773595: large subunit ribosomal RNA [K01982]
125773596: large subunit ribosomal RNA [K01982]
125773612: large subunit ribosomal RNA [K01982]
125773613: large subunit ribosomal RNA [K01982]
125773614: large subunit ribosomal RNA [K01982]
125773615: large subunit ribosomal RNA [K01982]
125773617: large subunit ribosomal RNA [K01982]
125773618: large subunit ribosomal RNA [K01982]
125773619: large subunit ribosomal RNA [K01982]
125773620: large subunit ribosomal RNA [K01982]
125773631: large subunit ribosomal RNA [K01982]
125773649: large subunit ribosomal RNA [K01982]
125773650: large subunit ribosomal RNA [K01982]
125773651: large subunit ribosomal RNA [K01982]
125773652: large subunit ribosomal RNA [K01982]
125773653: large subunit ribosomal RNA [K01982]
125773655: large subunit ribosomal RNA [K01982]
125773668: large subunit ribosomal RNA [K01982]
125773669: large subunit ribosomal RNA [K01982]
125773684: large subunit ribosomal RNA [K01982]
125773701: large subunit ribosomal RNA [K01982]
125773702: large subunit ribosomal RNA [K01982]
125773703: large subunit ribosomal RNA [K01982]
125773704: large subunit ribosomal RNA [K01982]
125773705: large subunit ribosomal RNA [K01982]
125773706: large subunit ribosomal RNA [K01982]
125773707: large subunit ribosomal RNA [K01982]
125773719: large subunit ribosomal RNA [K01982]
125773720: large subunit ribosomal RNA [K01982]
125773721: large subunit ribosomal RNA [K01982]
125773722: large subunit ribosomal RNA [K01982]
125773723: large subunit ribosomal RNA [K01982]
125773724: large subunit ribosomal RNA [K01982]
125773732: large subunit ribosomal RNA [K01982]
125773734: large subunit ribosomal RNA [K01982]
125773735: large subunit ribosomal RNA [K01982]
125773736: large subunit ribosomal RNA [K01982]
125773772: large subunit ribosomal RNA [K01982]
125773774: large subunit ribosomal RNA [K01982]
125773775: large subunit ribosomal RNA [K01982]
125773776: large subunit ribosomal RNA [K01982]
125773787: large subunit ribosomal RNA [K01982]
125773801: large subunit ribosomal RNA [K01982]
125773815: large subunit ribosomal RNA [K01982]
125773817: large subunit ribosomal RNA [K01982]
125773818: large subunit ribosomal RNA [K01982]
125773819: large subunit ribosomal RNA [K01982]
125773833: large subunit ribosomal RNA [K01982]
125773834: large subunit ribosomal RNA [K01982]
125773843: large subunit ribosomal RNA [K01982]
125773844: large subunit ribosomal RNA [K01982]
125773851: large subunit ribosomal RNA [K01982]
125773852: large subunit ribosomal RNA [K01982]
125773864: large subunit ribosomal RNA [K01982]
125773865: large subunit ribosomal RNA [K01982]
125773867: large subunit ribosomal RNA [K01982]
125773868: large subunit ribosomal RNA [K01982]
125773869: large subunit ribosomal RNA [K01982]
125773870: large subunit ribosomal RNA [K01982]
125773880: large subunit ribosomal RNA [K01982]
125773892: large subunit ribosomal RNA [K01982]
125773893: large subunit ribosomal RNA [K01982]
125773895: large subunit ribosomal RNA [K01982]
125773904: large subunit ribosomal RNA [K01982]
125773905: large subunit ribosomal RNA [K01982]
125773917: large subunit ribosomal RNA [K01982]
125773918: large subunit ribosomal RNA [K01982]
125773928: large subunit ribosomal RNA [K01982]
125773929: large subunit ribosomal RNA [K01982]
125773931: large subunit ribosomal RNA [K01982]
125773932: large subunit ribosomal RNA [K01982]
125773939: large subunit ribosomal RNA [K01982]
125773940: large subunit ribosomal RNA [K01982]
125773941: large subunit ribosomal RNA [K01982]
125773949: large subunit ribosomal RNA [K01982]
125773950: large subunit ribosomal RNA [K01982]
125773959: large subunit ribosomal RNA [K01982]
125773960: large subunit ribosomal RNA [K01982]
125773961: large subunit ribosomal RNA [K01982]
125773962: large subunit ribosomal RNA [K01982]
125773993: large subunit ribosomal RNA [K01982]
125773994: large subunit ribosomal RNA [K01982]
125773995: large subunit ribosomal RNA [K01982]
125773996: large subunit ribosomal RNA [K01982]
125774004: large subunit ribosomal RNA [K01982]
125774005: large subunit ribosomal RNA [K01982]
125774015: large subunit ribosomal RNA [K01982]
125774016: large subunit ribosomal RNA [K01982]
125774017: large subunit ribosomal RNA [K01982]
125774036: large subunit ribosomal RNA [K01982]
125774037: large subunit ribosomal RNA [K01982]
125774053: large subunit ribosomal RNA [K01982]
125774054: large subunit ribosomal RNA [K01982]
125774055: large subunit ribosomal RNA [K01982]
125774056: large subunit ribosomal RNA [K01982]
125774071: large subunit ribosomal RNA [K01982]
125774079: large subunit ribosomal RNA [K01982]
125774080: large subunit ribosomal RNA [K01982]
125774081: large subunit ribosomal RNA [K01982]
125774101: large subunit ribosomal RNA [K01982]
125774102: large subunit ribosomal RNA [K01982]
125774110: large subunit ribosomal RNA [K01982]
125774111: large subunit ribosomal RNA [K01982]
125774119: large subunit ribosomal RNA [K01982]
125774128: large subunit ribosomal RNA [K01982]
125774137: large subunit ribosomal RNA [K01982]
125774145: large subunit ribosomal RNA [K01982]
125774146: large subunit ribosomal RNA [K01982]
125774155: large subunit ribosomal RNA [K01982]
125774156: large subunit ribosomal RNA [K01982]
125774157: large subunit ribosomal RNA [K01982]
125774164: large subunit ribosomal RNA [K01982]
125774165: large subunit ribosomal RNA [K01982]
125774177: large subunit ribosomal RNA [K01982]
125774191: large subunit ribosomal RNA [K01982]
125774200: large subunit ribosomal RNA [K01982]
125774206: large subunit ribosomal RNA [K01982]
125774213: large subunit ribosomal RNA [K01982]
125774220: large subunit ribosomal RNA [K01982]
125774233: large subunit ribosomal RNA [K01982]
125774240: large subunit ribosomal RNA [K01982]
125774253: large subunit ribosomal RNA [K01982]
125774254: large subunit ribosomal RNA [K01982]
125774284: large subunit ribosomal RNA [K01982]
125766675: 5S ribosomal RNA [K01981]
125772434: 5S ribosomal RNA [K01981]
125772435: 5S ribosomal RNA [K01981]
125772436: 5S ribosomal RNA [K01981]
125772437: 5S ribosomal RNA [K01981]
125772438: 5S ribosomal RNA [K01981]
125772439: 5S ribosomal RNA [K01981]
125772440: 5S ribosomal RNA [K01981]
125772441: 5S ribosomal RNA [K01981]
125772442: 5S ribosomal RNA [K01981]
125772443: 5S ribosomal RNA [K01981]
125772444: 5S ribosomal RNA [K01981]
125772445: 5S ribosomal RNA [K01981]
125772448: 5S ribosomal RNA [K01981]
125772449: 5S ribosomal RNA [K01981]
125772450: 5S ribosomal RNA [K01981]
125772451: 5S ribosomal RNA [K01981]
125772452: 5S ribosomal RNA [K01981]
125772453: 5S ribosomal RNA [K01981]
125772454: 5S ribosomal RNA [K01981]
125772455: 5S ribosomal RNA [K01981]
125772456: 5S ribosomal RNA [K01981]
125772457: 5S ribosomal RNA [K01981]
125772458: 5S ribosomal RNA [K01981]
125772459: 5S ribosomal RNA [K01981]
125772460: 5S ribosomal RNA [K01981]
125772461: 5S ribosomal RNA [K01981]
125772462: 5S ribosomal RNA [K01981]
125772464: 5S ribosomal RNA [K01981]
125772465: 5S ribosomal RNA [K01981]
125772466: 5S ribosomal RNA [K01981]
125772467: 5S ribosomal RNA [K01981]
125772468: 5S ribosomal RNA [K01981]
125772469: 5S ribosomal RNA [K01981]
125772470: 5S ribosomal RNA [K01981]
125772471: 5S ribosomal RNA [K01981]
125772472: 5S ribosomal RNA [K01981]
125772473: 5S ribosomal RNA [K01981]
125772474: 5S ribosomal RNA [K01981]
125772475: 5S ribosomal RNA [K01981]
125772476: 5S ribosomal RNA [K01981]
125772477: 5S ribosomal RNA [K01981]
125772478: 5S ribosomal RNA [K01981]
125772479: 5S ribosomal RNA [K01981]
125772480: 5S ribosomal RNA [K01981]
125772481: 5S ribosomal RNA [K01981]
125772482: 5S ribosomal RNA [K01981]
125772483: 5S ribosomal RNA [K01981]
125772484: 5S ribosomal RNA [K01981]
125772485: 5S ribosomal RNA [K01981]
125772486: 5S ribosomal RNA [K01981]
125772487: 5S ribosomal RNA [K01981]
125772488: 5S ribosomal RNA [K01981]
125772490: 5S ribosomal RNA [K01981]
125772491: 5S ribosomal RNA [K01981]
125772492: 5S ribosomal RNA [K01981]
125772493: 5S ribosomal RNA [K01981]
125772499: 5S ribosomal RNA [K01981]
125772510: 5S ribosomal RNA [K01981]
125772513: 5S ribosomal RNA [K01981]
125772514: 5S ribosomal RNA [K01981]
125772516: 5S ribosomal RNA [K01981]
125772517: 5S ribosomal RNA [K01981]
125772518: 5S ribosomal RNA [K01981]
125772519: 5S ribosomal RNA [K01981]
125772520: 5S ribosomal RNA [K01981]
125772521: 5S ribosomal RNA [K01981]
125772522: 5S ribosomal RNA [K01981]
125772523: 5S ribosomal RNA [K01981]
125772524: 5S ribosomal RNA [K01981]
125772525: 5S ribosomal RNA [K01981]
125772526: 5S ribosomal RNA [K01981]
125772527: 5S ribosomal RNA [K01981]
125772528: 5S ribosomal RNA [K01981]
125772529: 5S ribosomal RNA [K01981]
125772530: 5S ribosomal RNA [K01981]
125772532: 5S ribosomal RNA [K01981]
125772533: 5S ribosomal RNA [K01981]
125772534: 5S ribosomal RNA [K01981]
125772535: 5S ribosomal RNA [K01981]
125772536: 5S ribosomal RNA [K01981]
125772537: 5S ribosomal RNA [K01981]
125772538: 5S ribosomal RNA [K01981]
125772539: 5S ribosomal RNA [K01981]
125772540: 5S ribosomal RNA [K01981]
125772541: 5S ribosomal RNA [K01981]
125772542: 5S ribosomal RNA [K01981]
125772543: 5S ribosomal RNA [K01981]
125772544: 5S ribosomal RNA [K01981]
125772545: 5S ribosomal RNA [K01981]
125772546: 5S ribosomal RNA [K01981]
125772547: 5S ribosomal RNA [K01981]
125772548: 5S ribosomal RNA [K01981]
125772549: 5S ribosomal RNA [K01981]
125772550: 5S ribosomal RNA [K01981]
125772551: 5S ribosomal RNA [K01981]
125772552: 5S ribosomal RNA [K01981]
125772553: 5S ribosomal RNA [K01981]
125772554: 5S ribosomal RNA [K01981]
125772555: 5S ribosomal RNA [K01981]
125772556: 5S ribosomal RNA [K01981]
125766677: small nucleolar RNA U3 [K14483]
125766678: small nucleolar RNA U3 [K14483]
